Glyoxylate cycle in Pantoea rodasii

Class: Carbohydrate metabolism. Proteins placed by automatic annotation (unreviewed entries).

Sub-pathway: (S)-malate from isocitrate
Step 2 of 2: malate synthase (EC 2.3.3.9). Genes: PRCB_24660 (A0A2M9W492)
  glyoxylate + acetyl-CoA + H2O = (S)-malate + CoA + H(+) [RHEA:18181]
